EMBL GEMs Nocardia speluncae NBRC 108251: Carbohydrates and related molecules
Organism: Nocardia speluncae NBRC 108251
10 reactions and 5 genes.
The model file names no subsystems; reactions are grouped by the subsystem or pathway that their identifiers have in BiGG, VMH, KEGG or MetaCyc, so a group may be only a fragment of its pathway.

- H2O + NAD+ + Propanal -> 2 H+ + NADH + Propionate (n-C3:0) in the cytosol. Aldehyde dehydrogenase  propanal  NAD, encoded by WP_084471229.1.
- H2O + NAD+ + Aminoacetaldehyde -> Glycine + H+ + NADH in the cytosol. Aldehyde dehydrogenase  aminoacetaldehyde  NAD, encoded by WP_084471229.1.
- H2O + NAD+ + Hexanal -> 2 H+ + Hexanoate (n-C6:0) + NADH in the cytosol. Aldehyde dehydrogenase  hexanal  NAD (EC 1.2.1.3, 1.2.1.36, 1.2.1.48), encoded by WP_084471229.1.
- L-Arabinose + H+ + NADPH <-> NADP+ + L Arabinitol in the cytosol. Arabinose reductase (EC 1.1.1.2, 1.1.1.21), encoded by WP_068040728.1.
- H2O + Cellobiose -> 2 D-Glucose in the extracellular space. Beta glucosidase  cellobiose (EC 3.2.1.21, 3.2.1.74), encoded by WP_068035419.1.
- H2O + Alpha Methyl D glucoside -> D-Glucose + Methanol in the extracellular space. Beta glucosidase  methyl alpha D glucoside (EC 3.2.1.21), encoded by WP_068035419.1.
- H2O + Beta Methylglucoside -> D-Glucose + Methanol in the extracellular space. Beta glucosidase (EC 3.2.1.21), encoded by WP_068035419.1.
- H2O + Formamide -> Formate + Ammonium in the cytosol. FORAMD (EC 3.5.1.49), encoded by WP_084471474.1.
- Beta D glucose 6 phosphate <-> Beta D Glucose 1 phosphate in the cytosol. B phosphoglucomutase (EC 5.4.2.6), no gene assigned.
- H+ + L-tartrate -> CO2 + (R)-Glycerate in the cytosol. Tartrate decarboxylase (EC 4.1.1.73), encoded by WP_068040019.1.